Organism: Bombycilla garrulus. Proteins placed by automatic annotation (unreviewed entries).

Sub-pathway: hypotaurine from L-cysteine
Step 1 of 2: cysteine dioxygenase (EC 1.13.11.20). Genes: Cdo1 (BOMGAR_R14623, A0A7L1M722)
  L-cysteine + O2 = 3-sulfino-L-alanine + H(+) [RHEA:20441]

Pathway: taurine biosynthesis (organosulfur biosynthesis) in Bombycilla garrulus.
